Amino acid metabolism > biosynthesis > aspartate family > aspartate-derived amino acids > methionine > salvage pathway > methylthioadenosine nucleosidase (MTN)
Acer truncatum, MapMan bin assignment (PLAZA 5.0)

Identifier: 4.1.2.2.6.4.1
Parent bin: Amino acid metabolism > biosynthesis > aspartate family > aspartate-derived amino acids > methionine > salvage pathway

Genes assigned to this bin (1):
- Atru.chr5.3210
